Organism: Brassica rapa
Source: MapMan bin assignment (PLAZA 5.0)

Genes assigned to this bin (1):
- BraA09t37197Z

MapMan bin: Amino acid metabolism > biosynthesis > glutamate family > glutamate-derived amino acids > ornithine > N-acetylglutamate-5-phosphate reductase
Identifier: 4.1.1.1.1.3
Parent bin: Amino acid metabolism > biosynthesis > glutamate family > glutamate-derived amino acids > ornithine
